Organism: Segatella baroniae B14. Proteins placed by automatic annotation (unreviewed entries).

Sub-pathway: adenosylcobalamin from cob(II)yrinate a,c-diamide
Step 2 of 7: corrinoid adenosyltransferase (EC 2.5.1.17). Genes: PBR_2518 (D8DZF8)
  2 cob(II)alamin + reduced [electron-transfer flavoprotein] + 2 ATP = 2 adenosylcob(III)alamin + 2 triphosphate + oxidized [electron-transfer flavoprotein] + 3 H(+) [RHEA:28671]
  2 cob(II)yrinate a,c diamide + reduced [electron-transfer flavoprotein] + 2 ATP = 2 adenosylcob(III)yrinate a,c-diamide + 2 triphosphate + oxidized [electron-transfer flavoprotein] + 3 H(+) [RHEA:11528]
Step 5 of 7: adenosylcobinamide-phosphate guanylyltransferase (EC 2.7.7.62); adenosylcobinamide kinase (EC 2.7.1.156). Genes: PBR_2500 (D8DZE0)
  adenosylcob(III)inamide phosphate + GTP + H(+) = adenosylcob(III)inamide-GDP + diphosphate [RHEA:22712]
  adenosylcob(III)inamide + GTP = adenosylcob(III)inamide phosphate + GDP + H(+) [RHEA:15765]
  adenosylcob(III)inamide + ATP = adenosylcob(III)inamide phosphate + ADP + H(+) [RHEA:15769]
Step 7 of 7: adenosylcobinamide-GDP ribazoletransferase (EC 2.7.8.26). Genes: cobS (PBR_2498, D8DZD8)
  alpha-ribazole 5'-phosphate + adenosylcob(III)inamide-GDP = adenosylcob(III)alamin 5'-phosphate + GMP + H(+) [RHEA:23560]
  alpha-ribazole + adenosylcob(III)inamide-GDP = adenosylcob(III)alamin + GMP + H(+) [RHEA:16049]

Not placed at a step:
Other members. Genes: cobD (PBR_1281, D8DTN0)

Pathway: adenosylcobalamin biosynthesis (cofactor biosynthesis) in Segatella baroniae B14.
